MapMan bin: signalling > receptor kinases > leucine rich repeat IV;signalling > receptor kinases > leucine rich repeat XIII;signalling > receptor kinases > leucine rich repeat XII;signalling > receptor kinases > leucine rich repeat XI;stress
Species: Chlamydomonas reinhardtii
Database: MapMan bin assignment (MapMan 3, JGI v5.5)
Parent bin: signalling > receptor kinases > leucine rich repeat IV;signalling > receptor kinases > leucine rich repeat XIII;signalling > receptor kinases > leucine rich repeat XII;signalling > receptor kinases
Child terms with annotated genes: signalling > receptor kinases > leucine rich repeat IV;signalling > receptor kinases > leucine rich repeat XIII;signalling > receptor kinases > leucine rich repeat XII;signalling > receptor kinases > leucine rich repeat XI;stress > biotic (1)

signalling > receptor kinases > leucine rich repeat IV;signalling > receptor kinases > leucine rich repeat XIII;signalling > receptor kinases > leucine rich repeat XII;signalling > receptor kinases > leucine rich repeat XI;stress > biotic (1):
- CHLRE_07g318551v5 (uncharacterized protein)
